Solute transport > carrier-mediated transport > MFS superfamily > OCT family > organic cation transporter (OCT)
Lolium perenne, MapMan bin assignment (PLAZA 5.0)

Identifier: 24.2.2.3.2
Parent bin: Solute transport > carrier-mediated transport > MFS superfamily > OCT family

Genes assigned to this bin (7):
- V3.Lp_chr2_0G21736
- V3.Lp_chr2_0G21740
- V3.Lp_chr2_0G24830
- V3.Lp_chr2_0G6862
- V3.Lp_chr2_0G7678
- V3.Lp_chr4_0G9206
- V3.Lp_chr4_0G9210
